Organism: Citrus sinensis
Source: SweetorangeCyc enzyme list, placed on PMN pathways by enzyme name (computationally predicted pathway/genome database)

Reactions in order:
1. CMP-3-deoxy-β-D-manno-octulosonate + lipid IVA (E. coli) => α-Kdo-(2→6)-lipid IVA (E. coli) + CMP + H+ (EC 2.4.99.12)
   enzyme: 3-deoxy-D-manno-octulosonic acid transferase, encoded by ORANGE1.1G043830M.G
2. CMP-3-deoxy-β-D-manno-octulosonate + α-Kdo-(2→6)-lipid IVA (E. coli) => α-Kdo-(2->4)-α-Kdo-(2->6)-lipid IVA (E. coli) + CMP + H+ (EC 2.4.99.13)
   enzyme: KDO transferase, encoded by ORANGE1.1G043830M.G

Genes (1): ORANGE1.1G043830M.G

This is the pathway Kdo transfer to lipid IVA I

Identifier: KDOSYN-PWY
Pathway class: Kdo Transfer to Lipid IVA
Linked pathways: lipid A disaccharide (E. coli) -> lipid IVA biosynthesis; α-Kdo-(2->4)-α-Kdo-(2->6)-lipid IVA (E. coli) -> (Kdo)2-lipid A biosynthesis (E. coli); CMP-3-deoxy-β-D-manno-octulosonate -> CMP-3-deoxy-D-manno-octulosonate biosynthesis; lipid IVA (E. coli) -> lipid IVA biosynthesis
Evidence in the reference record: experimental
